Regulon: C.cajan_26666 targets
Species: Cajanus cajan
Database: PlantRegMap
Method: promoter scan with the factor's binding motif, no further support

Genes with the motif in their promoter (460):
C.cajan_16649, C.cajan_30049, C.cajan_15603, C.cajan_27024, C.cajan_20671, C.cajan_43816, C.cajan_12125, C.cajan_46981, C.cajan_43926, C.cajan_42051, C.cajan_00298, C.cajan_25998, C.cajan_05350, C.cajan_09903, C.cajan_14949, C.cajan_39669, C.cajan_36896, C.cajan_35670, C.cajan_39500, C.cajan_47587, C.cajan_45467, C.cajan_39176, C.cajan_17294, C.cajan_41752, C.cajan_12814,
C.cajan_35978, C.cajan_26253, C.cajan_30889, C.cajan_21310, C.cajan_08511, C.cajan_12306, C.cajan_01929, C.cajan_35884, C.cajan_42896, C.cajan_09906, C.cajan_04910, C.cajan_01844, C.cajan_38103, C.cajan_35777, C.cajan_02501, C.cajan_32276, C.cajan_13815, C.cajan_13264, C.cajan_06858, C.cajan_22407, C.cajan_35979, C.cajan_12494, C.cajan_35208, C.cajan_18808, C.cajan_12715,
C.cajan_45968, C.cajan_09399, C.cajan_19008, C.cajan_04470, C.cajan_23185, C.cajan_13261, C.cajan_38379, C.cajan_13258, C.cajan_05598, C.cajan_45268, C.cajan_01748, C.cajan_19297, C.cajan_02736, C.cajan_38757, C.cajan_24727, C.cajan_42284, C.cajan_38084, C.cajan_40627, C.cajan_21387, C.cajan_22356, C.cajan_44882, C.cajan_48315, C.cajan_28605, C.cajan_35311, C.cajan_44359,
C.cajan_29684, C.cajan_41815, C.cajan_27441, C.cajan_02852, C.cajan_05127, C.cajan_11941, C.cajan_18396, C.cajan_27107, C.cajan_25900, C.cajan_26944, C.cajan_09441, C.cajan_48549, C.cajan_39249, C.cajan_33212, C.cajan_35862, C.cajan_10800, C.cajan_29991, C.cajan_11711, C.cajan_36259, C.cajan_33657, C.cajan_03978, C.cajan_16348, C.cajan_07311, C.cajan_25855, C.cajan_03067,
C.cajan_45800, C.cajan_02637, C.cajan_42023, C.cajan_25039, C.cajan_10451, C.cajan_05076, C.cajan_06993, C.cajan_15533, C.cajan_15744, C.cajan_10647, C.cajan_08834, C.cajan_22987, C.cajan_41464, C.cajan_03100, C.cajan_40509, C.cajan_43655, C.cajan_12005, C.cajan_23892, C.cajan_27554, C.cajan_08438, C.cajan_30711, C.cajan_30037, C.cajan_12387, C.cajan_01457, C.cajan_22626,
C.cajan_20717, C.cajan_24610, C.cajan_37699, C.cajan_32868, C.cajan_09996, C.cajan_47168, C.cajan_10023, C.cajan_11806, C.cajan_29264, C.cajan_35846, C.cajan_15750, C.cajan_17602, C.cajan_30048, C.cajan_40498, C.cajan_37753, C.cajan_38040, C.cajan_47456, C.cajan_07372, C.cajan_29270, C.cajan_20669, C.cajan_05102, C.cajan_37415, C.cajan_10018, C.cajan_39604, C.cajan_39295,
C.cajan_00902, C.cajan_44158, C.cajan_02229, C.cajan_32652, C.cajan_22667, C.cajan_26444, C.cajan_32368, C.cajan_01104, C.cajan_34794, C.cajan_34940, C.cajan_01804, C.cajan_46938, C.cajan_33476, C.cajan_00030, C.cajan_13379, C.cajan_22795, C.cajan_33956, C.cajan_23679, C.cajan_46645, C.cajan_30952, C.cajan_47738, C.cajan_29026, C.cajan_13812, C.cajan_43262, C.cajan_47122,
C.cajan_43385, C.cajan_09480, C.cajan_08999, C.cajan_41576, C.cajan_04443, C.cajan_41611, C.cajan_29342, C.cajan_22936, C.cajan_46257, C.cajan_34843, C.cajan_42811, C.cajan_45287, C.cajan_45528, C.cajan_05320, C.cajan_18991, C.cajan_10665, C.cajan_43125, C.cajan_35170, C.cajan_13391, C.cajan_09351, C.cajan_37853, C.cajan_11383, C.cajan_25973, C.cajan_20789, C.cajan_25652,
C.cajan_19423, C.cajan_47102, C.cajan_21716, C.cajan_25965, C.cajan_08232, C.cajan_41455, C.cajan_37755, C.cajan_31348, C.cajan_00469, C.cajan_46885, C.cajan_31600, C.cajan_36924, C.cajan_36007, C.cajan_22381, C.cajan_35718, C.cajan_13190, C.cajan_16100, C.cajan_29959, C.cajan_25162, C.cajan_22917, C.cajan_15726, C.cajan_39289, C.cajan_40177, C.cajan_39658, C.cajan_30623,
C.cajan_41323, C.cajan_07861, C.cajan_29473, C.cajan_00195, C.cajan_29399, C.cajan_40273, C.cajan_43809, C.cajan_32620, C.cajan_04444, C.cajan_34612, C.cajan_37202, C.cajan_00738, C.cajan_36681, C.cajan_42646, C.cajan_14181, C.cajan_00638, C.cajan_27173, C.cajan_37752, C.cajan_25513, C.cajan_46389, C.cajan_31859, C.cajan_30469, C.cajan_28366, C.cajan_27466, C.cajan_14347,
C.cajan_32189, C.cajan_18992, C.cajan_05521, C.cajan_32188, C.cajan_12992, C.cajan_45821, C.cajan_34859, C.cajan_20484, C.cajan_48573, C.cajan_18451, C.cajan_16329, C.cajan_39293, C.cajan_45038, C.cajan_02484, C.cajan_34862, C.cajan_28367, C.cajan_25429, C.cajan_14388, C.cajan_41449, C.cajan_03093, C.cajan_27194, C.cajan_23199, C.cajan_21577, C.cajan_07885, C.cajan_26226,
C.cajan_48181, C.cajan_43548, C.cajan_46136, C.cajan_48225, C.cajan_30474, C.cajan_18963, C.cajan_03103, C.cajan_15339, C.cajan_20155, C.cajan_33553, C.cajan_05699, C.cajan_23889, C.cajan_02646, C.cajan_00251, C.cajan_37903, C.cajan_12661, C.cajan_41757, C.cajan_23088, C.cajan_34834, C.cajan_04009, C.cajan_20989, C.cajan_03279, C.cajan_09000, C.cajan_19121, C.cajan_26186,
C.cajan_40444, C.cajan_16868, C.cajan_02753, C.cajan_00611, C.cajan_27959, C.cajan_02602, C.cajan_12995, C.cajan_36762, C.cajan_40057, C.cajan_12424, C.cajan_36046, C.cajan_09797, C.cajan_06127, C.cajan_18586, C.cajan_13766, C.cajan_06745, C.cajan_12253, C.cajan_27760, C.cajan_36763, C.cajan_43748, C.cajan_41158, C.cajan_30039, C.cajan_43573, C.cajan_08659, C.cajan_28300,
C.cajan_19269, C.cajan_41427, C.cajan_36753, C.cajan_27395, C.cajan_32675, C.cajan_18405, C.cajan_27103, C.cajan_14860, C.cajan_14304, C.cajan_39256, C.cajan_19073, C.cajan_45066, C.cajan_27451, C.cajan_34803, C.cajan_33646, C.cajan_46921, C.cajan_35284, C.cajan_35896, C.cajan_02755, C.cajan_40128, C.cajan_26888, C.cajan_47745, C.cajan_25178, C.cajan_33733, C.cajan_43955,
C.cajan_41401, C.cajan_31947, C.cajan_31240, C.cajan_19476, C.cajan_17609, C.cajan_32212, C.cajan_09829, C.cajan_20103, C.cajan_06755, C.cajan_29992, C.cajan_48448, C.cajan_07524, C.cajan_05727, C.cajan_42678, C.cajan_44649, C.cajan_02429, C.cajan_17718, C.cajan_31264, C.cajan_20481, C.cajan_24119, C.cajan_29592, C.cajan_47550, C.cajan_12663, C.cajan_16343, C.cajan_17101,
C.cajan_30511, C.cajan_37008, C.cajan_33614, C.cajan_33445, C.cajan_05583, C.cajan_12647, C.cajan_13204, C.cajan_43031, C.cajan_29172, C.cajan_12467, C.cajan_37749, C.cajan_05769, C.cajan_13796, C.cajan_13806, C.cajan_02582, C.cajan_46031, C.cajan_03600, C.cajan_26684, C.cajan_08169, C.cajan_38391, C.cajan_40500, C.cajan_16049, C.cajan_14326, C.cajan_41282, C.cajan_21147,
C.cajan_08046, C.cajan_38795, C.cajan_10718, C.cajan_40801, C.cajan_32677, C.cajan_20676, C.cajan_26227, C.cajan_18979, C.cajan_45106, C.cajan_22103, C.cajan_37811, C.cajan_35251, C.cajan_07476, C.cajan_03182, C.cajan_38079, C.cajan_16874, C.cajan_25870, C.cajan_19895, C.cajan_43919, C.cajan_00977, C.cajan_22289, C.cajan_16284, C.cajan_34824, C.cajan_17252, C.cajan_11287,
C.cajan_18921, C.cajan_32375, C.cajan_27976, C.cajan_21973, C.cajan_28075, C.cajan_24132, C.cajan_05801, C.cajan_24114, C.cajan_01040, C.cajan_14208, C.cajan_21334, C.cajan_36740, C.cajan_04029, C.cajan_23884, C.cajan_36004, C.cajan_17674, C.cajan_03636, C.cajan_41903, C.cajan_37271, C.cajan_10057, C.cajan_33510, C.cajan_00951, C.cajan_05043, C.cajan_02895, C.cajan_09764,
C.cajan_08047, C.cajan_06026, C.cajan_14942, C.cajan_11408, C.cajan_38663, C.cajan_34867, C.cajan_02351, C.cajan_39763, C.cajan_45270, C.cajan_11056
